Sulfur metabolism - Nocardioides aquaticus
KEGG pathway naqu00920
Organism: Nocardioides aquaticus (Prokaryotes > Bacteria > Actinomycetota > Nocardioides)
Genes are placed on KEGG's reference pathway by orthology. The organism may not use every step.
Class: Metabolism > Energy metabolism

Assimilatory sulfate reduction, sulfate => H2S (module M00176, partly present)
(1) Sulfate <=> Adenylyl sulfate. ATP + Sulfate <=> Diphosphate + Adenylyl sulfate (R00529, EC 2.7.7.4). Catalysed by sulfate adenylyltransferase subunit 1: cysNC (ENKNEFLB_00799); sulfate adenylyltransferase subunit 2: cysD (ENKNEFLB_00800); sulfate adenylyltransferase: sat_cysC (ENKNEFLB_00807).
(2) Adenylyl sulfate => 3'-Phosphoadenylyl sulfate. Reaction R00509. No gene is listed for this step.
(3) 3'-Phosphoadenylyl sulfate => Sulfite. Thioredoxin + 3'-Phosphoadenylyl sulfate <=> Thioredoxin disulfide + Sulfite + Adenosine 3',5'-bisphosphate (R02021, EC 1.8.4.8). Catalysed by phosphoadenosine phosphosulfate reductase: cysH (ENKNEFLB_02913).
(4) Sulfite <=> Hydrogen sulfide. Hydrogen sulfide + 6 Oxidized ferredoxin + 3 H2O <=> Sulfite + 6 Reduced ferredoxin + 6 H+ (R00859, EC 1.8.7.1). Catalysed by sulfite reductase (ferredoxin): sir_2 (ENKNEFLB_02911).

Further reactions
- 3'-Phosphoadenylyl sulfate => Adenylyl sulfate. 3'-Phosphoadenylyl sulfate + H2O <=> Adenylyl sulfate + Orthophosphate (R00508, EC 3.1.3.7). Catalysed by 3'(2'), 5'-bisphosphate nucleotidase: cysQ (ENKNEFLB_03795).
- O-Succinyl-L-homoserine + Hydrogen sulfide => Succinate + L-Homocysteine. O-Succinyl-L-homoserine + Hydrogen sulfide <=> L-Homocysteine + Succinate (R01288, EC 2.5.1.48). Catalysed by cystathionine gamma-synthase: metB_1 (ENKNEFLB_01350), metB_2 (ENKNEFLB_03763).
- Thiosulfate => Sulfite. Thiosulfate + Cyanide ion <=> Sulfite + Thiocyanate (R01931, EC 2.8.1.1). Catalysed by thiosulfate/3-mercaptopyruvate sulfurtransferase: sseB (ENKNEFLB_02600), cysA_2 (ENKNEFLB_00745).
- L-Homoserine => O-Succinyl-L-homoserine. Succinyl-CoA + L-Homoserine <=> CoA + O-Succinyl-L-homoserine (R01777, EC 2.3.1.46). Catalysed by homoserine O-acetyltransferase/O-succinyltransferase: metXS (ENKNEFLB_03692).
- Alkanesulfonate => Sulfite. Alkanesulfonate + Reduced FMN + Oxygen <=> Aldehyde + FMN + Sulfite + H2O (R07210, EC 1.14.14.5). Catalysed by FMN reductase: msuE (ENKNEFLB_03815); alkanesulfonate monooxygenase: ssuD_2 (ENKNEFLB_02717), msuD (ENKNEFLB_03816).
- Methanesulfonic acid => Sulfite. Methanesulfonic acid + Reduced FMN + Oxygen <=> FMN + Sulfite + H2O + Formaldehyde (R10206, EC 1.14.14.34, 1.14.14.5). Catalysed by FMN reductase: msuE; alkanesulfonate monooxygenase: ssuD_2, msuD.

Other genes on the map
- tauA (ENKNEFLB_01760): Taurine-binding periplasmic protein [K15553]
- ssuA (ENKNEFLB_02716): Putative aliphatic sulfonates-binding protein [K15553]
- ssuC_1 (ENKNEFLB_01762): Putative aliphatic sulfonates transport permease protein SsuC [K15554]
- ssuC_2 (ENKNEFLB_02714): Putative aliphatic sulfonates transport permease protein SsuC [K15554]
- ssuB_1 (ENKNEFLB_01761): Aliphatic sulfonates import ATP-binding protein SsuB [K15555; EC 7.6.2.14]
- ssuB_2 (ENKNEFLB_02715): Aliphatic sulfonates import ATP-binding protein SsuB [K15555; EC 7.6.2.14]
